Histidine biosynthesis in Anaerobacillus isosaccharinicus NB2006

Genome GCF_001866075.3 (Bacilli); 10 of 11 orthologous groups present.

- PrsA, Phosphoribosylpyrophosphate synthetase (COG0462; EC 2.7.6.1): AWH56_RS07565 (WP_182080366.1, 316 aa)
- HisG, ATP phosphoribosyltransferase (COG0040; EC 2.4.2.17): AWH56_RS04740 (WP_071315634.1, 210 aa)
- HisI2, Phosphoribosyl-ATP pyrophosphohydrolase (COG0140; EC 3.6.1.31): AWH56_RS04710 (WP_071315640.1, 207 aa)
- HisI1, Phosphoribosyl-AMP cyclohydrolase (COG0139; EC 3.5.4.19): AWH56_RS04710 (WP_071315640.1, 207 aa)
- HisA, Phosphoribosylformimino-5-aminoimidazole carboxamide ribonucleotide (ProFAR) isomerase (COG0106; EC 5.3.1.16): AWH56_RS04720 (WP_071315638.1, 247 aa)
- HisF, Imidazole glycerol-phosphate, synthase subunit (COG0107; EC 4.3.2.10): AWH56_RS04715 (WP_071315639.1, 252 aa)
- HisH, Imidazole glycerol-phosphate synthase, glutamine amidotransferase subunit (COG0118; EC 4.3.2.10): AWH56_RS04725 (WP_071315637.1, 215 aa)
- HisB2, Imidazole glycerol-phosphate dehydratase (COG0131; EC 4.2.1.19): AWH56_RS04730 (WP_071315636.1, 195 aa)
- HIS2, Histidinol phosphatase, PHP family (COG1387; EC 3.1.3.15): AWH56_RS06665 (WP_071319091.1, 271 aa), AWH56_RS25180 (WP_071316894.1, 270 aa)
- HisD, Histidinol dehydrogenase (COG0141; EC 1.1.1.23): AWH56_RS04735 (WP_071315635.1, 421 aa)
Not found in this genome: HisB1/GmhB (COG0241)
